A KEGG organism pathway
Organism: Thermochromatium tepidum (Prokaryotes > Bacteria > other Gammaproteobacteria > Thermochromatium)
The steps and any description are KEGG's general ones. This genome's genes are matched to them by orthology.

Reaction sequence 1
1) L-Glutamate => L-Glutamyl 5-phosphate. ATP + L-Glutamate <=> ADP + L-Glutamyl 5-phosphate (R00239, EC 2.7.2.11). Catalysed by glutamate 5-kinase: E6P07_06415.
2) L-Glutamyl 5-phosphate => L-Glutamate 5-semialdehyde. L-Glutamate 5-semialdehyde + Orthophosphate + NADP+ <=> L-Glutamyl 5-phosphate + NADPH + H+ (R03313, EC 1.2.1.41). Catalysed by glutamate-5-semialdehyde dehydrogenase: E6P07_00860.
3) L-Glutamate 5-semialdehyde <=> (S)-1-Pyrroline-5-carboxylate. L-Glutamate 5-semialdehyde <=> (S)-1-Pyrroline-5-carboxylate + H2O (R03314). Non-enzymatic.
4) (S)-1-Pyrroline-5-carboxylate <=> L-Proline. L-Proline + NADP+ <=> (S)-1-Pyrroline-5-carboxylate + NADPH + H+ (R01251, EC 1.5.1.2). Catalysed by pyrroline-5-carboxylate reductase: E6P07_10955.

Further reactions
L-Arginine => Agmatine. L-Arginine <=> Agmatine + CO2 (R00566, EC 4.1.1.19). Catalysed by arginine decarboxylase: E6P07_08215.
(S)-1-Pyrroline-5-carboxylate <=> L-Proline. L-Proline + NAD+ <=> (S)-1-Pyrroline-5-carboxylate + NADH + H+ (R01248, EC 1.5.1.2). Catalysed by pyrroline-5-carboxylate reductase: E6P07_10955.
N-Carbamoylputrescine => Putrescine. N-Carbamoylputrescine + H2O <=> Putrescine + CO2 + Ammonia (R01152, EC 3.5.1.53). Catalysed by N-carbamoylputrescine amidase: E6P07_12320.
Carboxyspermidine => Spermidine. Carboxyspermidine <=> Spermidine + CO2 (R09081, EC 4.1.1.96). Catalysed by carboxynorspermidine decarboxylase: nspC (E6P07_08185).
L-1-Pyrroline-3-hydroxy-5-carboxylate => Hydroxyproline. Hydroxyproline + NAD+ <=> L-1-Pyrroline-3-hydroxy-5-carboxylate + NADH + H+ (R03291, EC 1.5.1.2). Catalysed by pyrroline-5-carboxylate reductase: E6P07_10955.
L-1-Pyrroline-3-hydroxy-5-carboxylate => Hydroxyproline. Hydroxyproline + NADP+ <=> L-1-Pyrroline-3-hydroxy-5-carboxylate + NADPH + H+ (R03293, EC 1.5.1.2). Catalysed by pyrroline-5-carboxylate reductase: E6P07_10955.
L-erythro-4-Hydroxyglutamate => (4R)-4-Hydroxy-2-oxoglutarate. L-erythro-4-Hydroxyglutamate + 2-Oxoglutarate <=> (4R)-4-Hydroxy-2-oxoglutarate + L-Glutamate (R05052, EC 2.6.1.1). Catalysed by aspartate aminotransferase: E6P07_06460.
Peptide => L-Proline. Peptide + H2O <=> L-Proline + Peptide (R00135, EC 3.4.11.5). Catalysed by proline iminopeptidase: pip (E6P07_09830).
Carboxynorspermidine => Norspermidine. Carboxynorspermidine <=> Norspermidine + CO2 (R09082, EC 4.1.1.96). Catalysed by carboxynorspermidine decarboxylase: nspC.

Name of this pathway: Arginine and proline metabolism - Thermochromatium tepidum
KEGG pathway ttp00330
Class: Metabolism > Amino acid metabolism

Modules complete in this genome
Proline biosynthesis, glutamate => proline (M00015)
